Photosynthesis > photorespiration > glycine decarboxylase complex > aminomethyltransferase component T-protein
Utricularia gibba, MapMan bin assignment (PLAZA 5.0)

Identifier: 1.3.4.2
Parent bin: Photosynthesis > photorespiration > glycine decarboxylase complex

Genes assigned to this bin (1):
- unitig_92.g28113
